Organism: Byssothecium circinans. Proteins placed by automatic annotation (unreviewed entries).

Sub-pathway: L-alpha-aminoadipate from 2-oxoglutarate
Step 1 of 5: homocitrate synthase (EC 2.3.3.14). Genes: CC80DRAFT_400291 (A0A6A5UBH8)
  acetyl-CoA + 2-oxoglutarate + H2O = (2R)-homocitrate + CoA + H(+) [RHEA:12929]
Step 3 of 5: homoaconitate hydratase (EC 4.2.1.36). Genes: CC80DRAFT_464083 (A0A6A5UBW1)
  (2R,3S)-homoisocitrate = cis-homoaconitate + H2O [RHEA:15485]

Sub-pathway: L-lysine from L-alpha-aminoadipate (fungal route)
Step 1 of 3: L-aminoadipate-semialdehyde dehydrogenase (EC 1.2.1.31); L-2-aminoadipate reductase (EC 1.2.1.95). Genes: CC80DRAFT_496387 (A0A6A5TFZ5)
  (S)-2-amino-6-oxohexanoate + NAD(+) + H2O = L-2-aminoadipate + NADH + 2 H(+) [RHEA:12308]
  (S)-2-amino-6-oxohexanoate + NADP(+) + H2O = L-2-aminoadipate + NADPH + 2 H(+) [RHEA:12304]
  (S)-2-amino-6-oxohexanoate + AMP + diphosphate + NADP(+) = L-2-aminoadipate + NADPH + ATP + H(+) [RHEA:46936]
Step 3 of 3: saccharopine dehydrogenase (NAD(+), L-lysine-forming) (EC 1.5.1.7). Genes: CC80DRAFT_508094 (A0A6A5TJK8)
  L-saccharopine + NAD(+) + H2O = L-lysine + 2-oxoglutarate + NADH + H(+) [RHEA:12440]

Pathway: L-lysine biosynthesis via AAA pathway (amino-acid biosynthesis) in Byssothecium circinans.
